Pathway: Protein export - Peterkaempfera podocarpi
KEGG pathway ppod03060
Organism: Peterkaempfera podocarpi (Prokaryotes > Bacteria > Actinomycetota > Peterkaempfera)
The steps and any description are KEGG's general ones. This genome's genes are matched to them by orthology.
Only part of this genome's gene assignments is listed here.
Class: Genetic Information Processing > Folding, sorting and degradation

Genes
- ffs (AB0761_18485): signal recognition particle 4.5S RNA [K01983]
- secA (AB0761_23490): preprotein translocase subunit SecA [K03070; EC 7.4.2.8]
- secE (AB0761_21975): preprotein translocase subunit SecE [K03073]
- secG (AB0761_11760): preprotein translocase subunit SecG [K03075]
- secY (AB0761_22210): preprotein translocase subunit SecY [K03076]
- lspA (AB0761_28990): signal peptidase II [K03101; EC 3.4.23.36]
- ffh (AB0761_13455): signal recognition particle subunit SRP54 [K03106; EC 3.6.5.4]
- ftsY (AB0761_13490): fused signal recognition particle receptor [K03110]
- tatA (AB0761_08485): sec-independent protein translocase protein TatA [K03116]
- tatA (AB0761_20395): sec-independent protein translocase protein TatA [K03116]
- tatC (AB0761_08480): sec-independent protein translocase protein TatC [K03118]
- yajC (AB0761_07960): preprotein translocase subunit YajC [K03210]
- yidC (AB0761_19580): YidC/Oxa1 family membrane protein insertase [K03217]
